Autophagy - yeast - Encephalitozoon hellem
KEGG pathway ehe04138
Organism: Encephalitozoon hellem (Eukaryotes > Fungi > Fungi incertae sedis > Microsporidia)
The steps and any description are KEGG's general ones. This genome's genes are matched to them by orthology.
Class: Cellular Processes > Transport and catabolism

[Interactions and regulation (reference wiring, genes placed by orthology)]
* EHEL_100590 [PIK3C3] activates 1-Phosphatidyl-D-myo-inositol by phosphorylation.

[Genes]
* EHEL_020770: aminotransferase [K00654; EC 2.3.1.50]
* EHEL_050810: serine palmitoyltransferase [K00654; EC 2.3.1.50]
* EHEL_040600: PP2A-like phosphoprotein phosphatase [K04382; EC 3.1.3.16]
* EHEL_110810: translation initiation factor 2 subunit alpha [K03237]
* EHEL_100590: phosphoinositide 3-kinase [K00914; EC 2.7.1.137]
* EHEL_030440: synaptobrevin/VAMP-like protein [K08516]
* EHEL_031340: Cdc48-like ATPase [K06027; EC 3.6.4.6]
* EHEL_061250: hypothetical protein [K15296]
* EHEL_061450: Sec1-like vacuolar protein sorting-associated protein [K12479]
* EHEL_011030: S8 serine protease [K01336; EC 3.4.21.48, 3.4.21.-]
